Transport, Inner Membrane in Clostridium uliginosum DSM 12992
Subsystem of EMBL GEMs Clostridium uliginosum DSM 12992, a genome-scale metabolic model of Clostridium uliginosum DSM 12992. It holds 101 reactions and 51 genes.
The model file names no subsystems; reactions are grouped by the subsystem or pathway that their identifiers have in BiGG, VMH, KEGG or MetaCyc, so a group may be only a fragment of its pathway.

reaction | equation | compartment | EC | gene rule | PMID
12DGR120tipp: 1,2 diacylglycerol transport via flipping (periplasm to cytoplasm, n-C12:0) | 1,2-Diacyl-sn-glycerol (didodecanoyl, n-C12:0) [periplasm] → 1,2-Diacyl-sn-glycerol (didodecanoyl, n-C12:0) [cytosol] | several | - | - | -
12DGR140tipp: 1,2 diacylglycerol transport via flipping (periplasm to cytoplasm, n-C14:0) | 1,2-Diacyl-sn-glycerol (ditetradecanoyl, n-C14:0) [periplasm] → 1,2-Diacyl-sn-glycerol (ditetradecanoyl, n-C14:0) [cytosol] | several | - | - | -
12DGR160tipp: 1,2 diacylglycerol transport via flipping (periplasm to cytoplasm, n-C16:0) | 1,2-Diacyl-sn-glycerol (dihexadecanoyl, n-C16:0) [periplasm] → 1,2-Diacyl-sn-glycerol (dihexadecanoyl, n-C16:0) [cytosol] | several | - | - | -
12DGR161tipp: 1,2 diacylglycerol transport via flipping (periplasm to cytoplasm, n-C16:1) | 1,2-Diacyl-sn-glycerol (dihexadec-9-enoyl, n-C16:1) [periplasm] → 1,2-Diacyl-sn-glycerol (dihexadec-9-enoyl, n-C16:1) [cytosol] | several | - | - | -
12DGR180tipp: 1,2 diacylglycerol transport via flipping (periplasm to cytoplasm, n-C18:0) | 1,2-Diacyl-sn-glycerol (dioctadecanoyl, n-C18:0) [periplasm] → 1,2-Diacyl-sn-glycerol (dioctadecanoyl, n-C18:0) [cytosol] | several | - | - | -
12DGR181tipp: 1,2 diacylglycerol transport via flipping (periplasm to cytoplasm, n-C18:1) | 1,2-Diacyl-sn-glycerol (dioctadec-11-enoyl, n-C18:1) [periplasm] → 1,2-Diacyl-sn-glycerol (dioctadec-11-enoyl, n-C18:1) [cytosol] | several | - | - | -
2AGPA120tipp: 2-Acyl-sn-glycero-3-phosphatidate (n-C12:0) transporter via facilitated diffusion (periplasm) | 2-dodecanoyl-sn-glycerol 3-phosphate [periplasm] → 2-dodecanoyl-sn-glycerol 3-phosphate [cytosol] | several | - | - | -
2AGPE120tipp: 2-Acyl-sn-glycero-3-phosphoethanolamine (n-C12:0) transporter via facilitated diffusion (periplasm) | 2-Acyl-sn-glycero-3-phosphoethanolamine (n-C12:0) [periplasm] → 2-Acyl-sn-glycero-3-phosphoethanolamine (n-C12:0) [cytosol] | several | - | - | -
2AGPE140tipp: 2-Acyl-sn-glycero-3-phosphoethanolamine (n-C14:0) transporter via facilitated diffusion (periplasm) | 2-Acyl-sn-glycero-3-phosphoethanolamine (n-C14:0) [periplasm] → 2-Acyl-sn-glycero-3-phosphoethanolamine (n-C14:0) [cytosol] | several | - | - | -
2AGPE141tipp: 2-Acyl-sn-glycero-3-phosphoethanolamine (n-C14:1) transporter via facilitated diffusion (periplasm) | 2-Acyl-sn-glycero-3-phosphoethanolamine (n-C14:1) [periplasm] → 2-Acyl-sn-glycero-3-phosphoethanolamine (n-C14:1) [cytosol] | several | - | - | -
2AGPE160tipp: 2-Acyl-sn-glycero-3-phosphoethanolamine (n-C16:0) transporter via facilitated diffusion (periplasm) | 2-Acyl-sn-glycero-3-phosphoethanolamine (n-C16:0) [periplasm] → 2-Acyl-sn-glycero-3-phosphoethanolamine (n-C16:0) [cytosol] | several | - | - | -
2AGPE161tipp: 2-Acyl-sn-glycero-3-phosphoethanolamine (n-C16:1) transporter via facilitated diffusion (periplasm) | 2-Acyl-sn-glycero-3-phosphoethanolamine (n-C16:1) [periplasm] → 2-Acyl-sn-glycero-3-phosphoethanolamine (n-C16:1) [cytosol] | several | - | - | -
2AGPE180tipp: 2-Acyl-sn-glycero-3-phosphoethanolamine (n-C18:0) transporter via facilitated diffusion (periplasm) | 2-Acyl-sn-glycero-3-phosphoethanolamine (n-C18:0) [periplasm] → 2-Acyl-sn-glycero-3-phosphoethanolamine (n-C18:0) [cytosol] | several | - | - | -
2AGPE181tipp: 2-Acyl-sn-glycero-3-phosphoethanolamine (n-C18:1) transporter via facilitated diffusion (periplasm) | 2-Acyl-sn-glycero-3-phosphoethanolamine (n-C18:1) [periplasm] → 2-Acyl-sn-glycero-3-phosphoethanolamine (n-C18:1) [cytosol] | several | - | - | -
2AGPG140tipp: 2-Acyl-sn-glycero-3-phosphoglycerol (n-C14:0) transporter via facilitated diffusion (periplasm) | 2-Acyl-sn-glycero-3-phosphoglycerol (n-C14:0) [periplasm] → 2-Acyl-sn-glycero-3-phosphoglycerol (n-C14:0) [cytosol] | several | - | - | -
2AGPG160tipp: 2-Acyl-sn-glycero-3-phosphoglycerol (n-C16:0) transporter via facilitated diffusion (periplasm) | 2-Acyl-sn-glycero-3-phosphoglycerol (n-C16:0) [periplasm] → 2-Acyl-sn-glycero-3-phosphoglycerol (n-C16:0) [cytosol] | several | - | - | -
2AGPG161tipp: 2-Acyl-sn-glycero-3-phosphoglycerol (n-C16:1) transporter via facilitated diffusion (periplasm) | 2-Acyl-sn-glycero-3-phosphoglycerol (n-C16:1) [periplasm] → 2-Acyl-sn-glycero-3-phosphoglycerol (n-C16:1) [cytosol] | several | - | - | -
2AGPG180tipp: 2-Acyl-sn-glycero-3-phosphoglycerol (n-C18:0) transporter via facilitated diffusion (periplasm) | 2-Acyl-sn-glycero-3-phosphoglycerol (n-C18:0) [periplasm] → 2-Acyl-sn-glycero-3-phosphoglycerol (n-C18:0) [cytosol] | several | - | - | -
2AGPG181tipp: 2-Acyl-sn-glycero-3-phosphoglycerol (n-C18:1) transporter via facilitated diffusion (periplasm) | 2-Acyl-sn-glycero-3-phosphoglycerol (n-C18:1) [periplasm] → 2-Acyl-sn-glycero-3-phosphoglycerol (n-C18:1) [cytosol] | several | - | - | -
3MBt2pp: H+/Isovalerate symport (periplasm) | H+ [periplasm] + 3-Methylbutanoic acid [periplasm] → H+ [cytosol] + 3-Methylbutanoic acid [cytosol] | several | - | - | -
4HOXPACt2pp: 4 hydroxyphenylacetate transport in via proton symport periplasm | H+ [periplasm] + 4-Hydroxyphenylacetate [periplasm] → H+ [cytosol] + 4-Hydroxyphenylacetate [cytosol] | several | - | WP_090092719.1 | -
ACGAptspp: N-Acetyl-D-glucosamine transport via PEP:Pyr PTS  (periplasm) | Phosphoenolpyruvate [cytosol] + N-Acetyl-D-glucosamine [periplasm] → N-Acetyl-D-glucosamine 6-phosphate [cytosol] + Pyruvate [cytosol] | several | - | WP_090090414.1 and WP_090093274.1 | -
ADEt2rpp: Adenine transport via proton symport (reversible) (periplasm) | Adenine [periplasm] + H+ [periplasm] ⇌ Adenine [cytosol] + H+ [cytosol] | several | - | WP_090088951.1 | -
ADNt2pp: Adenosine transport in via proton symport (periplasm) | Adenosine [periplasm] + H+ [periplasm] ⇌ Adenosine [cytosol] + H+ [cytosol] | several | - | - | -
ALAALAabcpp: D-alanyl-D-alanine (DalaDala) transport via ABC system (periplasm) | ATP [cytosol] + H2O [cytosol] + D-Alanyl-D-alanine [periplasm] → ADP [cytosol] + D-Alanyl-D-alanine [cytosol] + H+ [cytosol] + Phosphate [cytosol] | several | - | WP_090087729.1 and WP_090087732.1 and WP_090087735.1 and WP_090087738.1 and WP_090089386.1 | -
ARGabcpp: L-arginine transport via ABC system (periplasm) | ATP [cytosol] + H2O [cytosol] + L-Arginine [periplasm] → ADP [cytosol] + L-Arginine [cytosol] + H+ [cytosol] + Phosphate [cytosol] | several | 3.6.3.21 | WP_090088079.1 and WP_090091274.1 | -
ARGAGMt7pp: Arginine/agmatine antiport (periplasm) | Agmatine [cytosol] + L-Arginine [periplasm] ⇌ L-Arginine [cytosol] + Agmatine [periplasm] | several | - | WP_090091308.1 | -
ASCBptspp: L-ascorbate transport via PEP:Pyr PTS (periplasm) | Phosphoenolpyruvate [cytosol] + L-Ascorbate [periplasm] → L-ascorbate-6-phosphate [cytosol] + Pyruvate [cytosol] | several | - | - | -
ASO3t4pp: Arsenite transporter via sodium antiport (periplasm) | Arsenite [cytosol] + Sodium [periplasm] → Sodium [cytosol] + Arsenite [periplasm] | several | - | WP_090093719.1 | -
ASPt2pp: L-aspartate transport in via proton symport (periplasm) | L-Aspartate [periplasm] + H+ [periplasm] → L-Aspartate [cytosol] + H+ [cytosol] | several | - | WP_090092933.1 | -
BTOHt2rpp: Butanol transport via proton symport (periplasm) | H+ [periplasm] + Butanol [periplasm] ⇌ H+ [cytosol] + Butanol [cytosol] | several | - | - | -
CA2abcpp: Calcium transport via ABC system (periplasm) | ATP [cytosol] + H2O [cytosol] + Calcium [periplasm] → ADP [cytosol] + Calcium [cytosol] + H+ [cytosol] + Phosphate [cytosol] | several | 3.6.3.8 | WP_090092085.1 | -
CELBpts: Cellobiose transport via PEPPyr PTS | Phosphoenolpyruvate [cytosol] + Cellobiose [extracellular space] → Pyruvate [cytosol] + 6pgg c [cytosol] | several | - | (WP_090090414.1 and WP_090090875.1 and WP_090091499.1) or (WP_090090414.1 and WP_090090875.1 and WP_090091499.1 and WP_090091692.1 and WP_090091693.1) | -
CGLYabcpp: L-Cysteinylglycine (Cys-Gly) transport via ABC system (periplasm) | ATP [cytosol] + H2O [cytosol] + Cys-Gly [periplasm] → ADP [cytosol] + Cys-Gly [cytosol] + H+ [cytosol] + Phosphate [cytosol] | several | - | WP_090087729.1 and WP_090087732.1 and WP_090087735.1 and WP_090087738.1 and WP_090089386.1 | -
CITt7pp: Citrate transport via succinate antiport (periplasm) | Succinate [cytosol] + Citrate [periplasm] → Citrate [cytosol] + Succinate [periplasm] | several | - | WP_090091577.1 | -
SUCFUMtpp: Succinate:fumarate antiporter (periplasm) | Succinate [cytosol] + Fumarate [periplasm] ⇌ Fumarate [cytosol] + Succinate [periplasm] | several | - | WP_090094262.1 | -
CO2tpp: CO2 transporter via diffusion (periplasm) | CO2 [periplasm] ⇌ CO2 [cytosol] | several | - | none (spontaneous) | -
CYStpp: L-cysteine export via facilitated transport | L-Cysteine [cytosol] → L-Cysteine [periplasm] | several | - | WP_090094381.1 | -
CYTDt2pp: Cytidine transport in via proton symport (periplasm) | Cytidine [periplasm] + H+ [periplasm] ⇌ Cytidine [cytosol] + H+ [cytosol] | several | - | - | -
ETOHtrpp: Ethanol reversible transport via diffusion (periplasm) | Ethanol [periplasm] ⇌ Ethanol [cytosol] | several | - | none (spontaneous) | -
FE2Gabcpp: Iron (II) transport via ABC system (GTP) (periplasm) | GTP [cytosol] + H2O [cytosol] + Fe2+ [periplasm] → Fe2+ [cytosol] + GDP [cytosol] + H+ [cytosol] + Phosphate [cytosol] | several | - | WP_090089292.1 | -
FE3Gabcpp: Iron (III) transport via ABC system (GTP) (periplasm) | GTP [cytosol] + H2O [cytosol] + Fe3+ [periplasm] → Fe3+ [cytosol] + GDP [cytosol] + H+ [cytosol] + Phosphate [cytosol] | several | - | WP_090089292.1 | -
FEENTERtpp: Enterochelin transport (secretion) | Enterochelin [cytosol] + H+ [periplasm] → H+ [cytosol] + Enterochelin [periplasm] | several | - | WP_090093893.1 | -
FORtppi: Formate transport via diffusion (cytoplasm to periplasm) | Formate [cytosol] → Formate [periplasm] | several | - | - | -
FRUpts2pp: Fructose transport via PEP:Pyr PTS (f6p generating) (periplasm) | Phosphoenolpyruvate [cytosol] + D-Fructose [periplasm] → D-Fructose 6-phosphate [cytosol] + Pyruvate [cytosol] | several | - | WP_090090414.1 and WP_090092112.1 and WP_090092115.1 and WP_090092143.1 | -
FUMt2_3pp: Fumarate transport via proton symport (3 H) (periplasm) | Fumarate [periplasm] + 3 H+ [periplasm] → Fumarate [cytosol] + 3 H+ [cytosol] | several | - | WP_090094262.1 | -
GLCNt2rpp: D-gluconate transport via proton symport, reversible (periplasm) | D-Gluconate [periplasm] + H+ [periplasm] ⇌ D-Gluconate [cytosol] + H+ [cytosol] | several | - | WP_090088104.1 or WP_090091162.1 or WP_090094489.1 | -
GLCptspp: D-glucose transport via PEP:Pyr PTS (periplasm) | Phosphoenolpyruvate [cytosol] + D-Glucose [periplasm] → D-Glucose 6-phosphate [cytosol] + Pyruvate [cytosol] | several | - | (WP_090090414.1 and WP_090091963.1) or (WP_090090414.1 and WP_090092112.1 and WP_090092115.1 and WP_090092143.1) | -
GLCURt2rpp: D-glucuronate transport via proton symport, reversible (periplasm) | D-Glucuronate [periplasm] + H+ [periplasm] ⇌ D-Glucuronate [cytosol] + H+ [cytosol] | several | - | - | -
GLUt2rpp: L-glutamate transport via proton symport, reversible (periplasm) | L-Glutamate [periplasm] + H+ [periplasm] ⇌ L-Glutamate [cytosol] + H+ [cytosol] | several | - | WP_090092933.1 | -
GLUt4pp: Na+/glutamate symport (periplasm) | L-Glutamate [periplasm] + Sodium [periplasm] → L-Glutamate [cytosol] + Sodium [cytosol] | several | - | WP_090091417.1 | -
GSNt2pp: Guanosine transport in via proton symport (periplasm) | Guanosine [periplasm] + H+ [periplasm] → Guanosine [cytosol] + H+ [cytosol] | several | - | - | -
GUAt2pp: Guanine transport in via proton symport (periplasm) | Guanine [periplasm] + H+ [periplasm] → Guanine [cytosol] + H+ [cytosol] | several | - | WP_090088951.1 | -
H2Otpp: H2O transport via diffusion (periplasm) | H2O [periplasm] ⇌ H2O [cytosol] | several | - | none (spontaneous) | -
HISabcpp: L-histidine transport via ABC system (periplasm) | ATP [cytosol] + H2O [cytosol] + L-Histidine [periplasm] → ADP [cytosol] + H+ [cytosol] + L-Histidine [cytosol] + Phosphate [cytosol] | several | 3.6.3.21 | WP_090088079.1 and WP_090091274.1 | -
HXANt2pp: Hypoxanthine transport in via proton symport (periplasm) | H+ [periplasm] + Hypoxanthine [periplasm] → H+ [cytosol] + Hypoxanthine [cytosol] | several | - | WP_090088951.1 | -
INOSTt4pp: Na+/myo-inositol symporter (periplasm) | Myo-Inositol [periplasm] + Sodium [periplasm] → Myo-Inositol [cytosol] + Sodium [cytosol] | several | - | WP_090091371.1 | -
LALALGLUtpp: L-alanyl-L-glutamate transport in via proton symport (periplasm) | L-alanine-L-glutamate [periplasm] + H+ [periplasm] → L-alanine-L-glutamate [cytosol] + H+ [cytosol] | several | - | WP_090091823.1 | -
LYSabcpp: L-lysine transport via ABC system (periplasm) | ATP [cytosol] + H2O [cytosol] + L-Lysine [periplasm] → ADP [cytosol] + H+ [cytosol] + L-Lysine [cytosol] + Phosphate [cytosol] | several | 3.6.3.21 | WP_090088079.1 and WP_090091274.1 | -
MEOHtrpp: Methanol reversible transport via diffusion (periplasm) | Methanol [periplasm] ⇌ Methanol [cytosol] | several | - | none (spontaneous) | -
N2trpp: Nitrogen exchange, diffusion (periplasm) | Nitrogen [periplasm] ⇌ Nitrogen [cytosol] | several | - | - | -
PA120abcpp: Phosphatidate transport via ABC system (n-C12:0, periplasm) | ATP [cytosol] + H2O [cytosol] + 1,2-didodecanoyl-sn-glycerol 3-phosphate [cytosol] → ADP [cytosol] + H+ [cytosol] + Phosphate [cytosol] + 1,2-didodecanoyl-sn-glycerol 3-phosphate [periplasm] | several | - | WP_090089421.1 or WP_090090487.1 or WP_090091667.1 | -
PA180abcpp: Phosphatidate transport via ABC system (n-C18:0, periplasm) | ATP [cytosol] + H2O [cytosol] + 1,2-dioctadecanoyl-sn-glycerol 3-phosphate [cytosol] → ADP [cytosol] + H+ [cytosol] + Phosphate [cytosol] + 1,2-dioctadecanoyl-sn-glycerol 3-phosphate [periplasm] | several | - | WP_090089421.1 or WP_090090487.1 or WP_090091667.1 | -
PA181abcpp: Phosphatidate transport via ABC system (n-C18:1, periplasm) | ATP [cytosol] + H2O [cytosol] + 1,2-dioctadec-11-enoyl-sn-glycerol 3-phosphate [cytosol] → ADP [cytosol] + H+ [cytosol] + Phosphate [cytosol] + 1,2-dioctadec-11-enoyl-sn-glycerol 3-phosphate [periplasm] | several | - | WP_090089421.1 or WP_090090487.1 or WP_090091667.1 | -
PE120abcpp: Phosphatidylethanolamine transport via ABC system (n-C12:0, periplasm) | ATP [cytosol] + H2O [cytosol] + Phosphatidylethanolamine (didodecanoyl, n-C12:0) [cytosol] → ADP [cytosol] + H+ [cytosol] + Phosphate [cytosol] + Phosphatidylethanolamine (didodecanoyl, n-C12:0) [periplasm] | several | - | WP_090089421.1 or WP_090090487.1 or WP_090091667.1 | -
PE140abcpp: Phosphatidylethanolamine transport via ABC system (n-C14:0, periplasm) | ATP [cytosol] + H2O [cytosol] + Phosphatidylethanolamine (ditetradecanoyl, n-C14:0) [cytosol] → ADP [cytosol] + H+ [cytosol] + Phosphate [cytosol] + Phosphatidylethanolamine (ditetradecanoyl, n-C14:0) [periplasm] | several | - | WP_090089421.1 or WP_090090487.1 or WP_090091667.1 | -
PE141abcpp: Phosphatidylethanolamine transport via ABC system (n-C14:1, periplasm) | ATP [cytosol] + H2O [cytosol] + Phosphatidylethanolamine (ditetradec-7-enoyl, n-C14:1) [cytosol] → ADP [cytosol] + H+ [cytosol] + Phosphate [cytosol] + Phosphatidylethanolamine (ditetradec-7-enoyl, n-C14:1) [periplasm] | several | - | WP_090089421.1 or WP_090090487.1 or WP_090091667.1 | -
PE160abcpp: Phosphatidylethanolamine transport via ABC system (n-C16:0, periplasm) | ATP [cytosol] + H2O [cytosol] + Phosphatidylethanolamine (dihexadecanoyl, n-C16:0) [cytosol] → ADP [cytosol] + H+ [cytosol] + Phosphate [cytosol] + Phosphatidylethanolamine (dihexadecanoyl, n-C16:0) [periplasm] | several | - | WP_090089421.1 or WP_090090487.1 or WP_090091667.1 | -
PE161abcpp: Phosphatidylethanolamine transport via ABC system (n-C16:1, periplasm) | ATP [cytosol] + H2O [cytosol] + Phosphatidylethanolamine (dihexadec-9enoyl, n-C16:1) [cytosol] → ADP [cytosol] + H+ [cytosol] + Phosphate [cytosol] + Phosphatidylethanolamine (dihexadec-9enoyl, n-C16:1) [periplasm] | several | - | WP_090089421.1 or WP_090090487.1 or WP_090091667.1 | -
PE180abcpp: Phosphatidylethanolamine transport via ABC system (n-C18:0, periplasm) | ATP [cytosol] + H2O [cytosol] + Phosphatidylethanolamine (dioctadecanoyl, n-C18:0) [cytosol] → ADP [cytosol] + H+ [cytosol] + Phosphate [cytosol] + Phosphatidylethanolamine (dioctadecanoyl, n-C18:0) [periplasm] | several | - | WP_090089421.1 or WP_090090487.1 or WP_090091667.1 | -
PE181abcpp: Phosphatidylethanolamine transport via ABC system (n-C18:1, periplasm) | ATP [cytosol] + H2O [cytosol] + Phosphatidylethanolamine (dioctadec-11-enoyl, n-C18:1) [cytosol] → ADP [cytosol] + H+ [cytosol] + Phosphate [cytosol] + Phosphatidylethanolamine (dioctadec-11-enoyl, n-C18:1) [periplasm] | several | - | WP_090089421.1 or WP_090090487.1 or WP_090091667.1 | -
PG120abcpp: Phosphatidylglycerol transport via ABC system (n-C12:0, periplasm) | ATP [cytosol] + H2O [cytosol] + Phosphatidylglycerol (didodecanoyl, n-C12:0) [cytosol] → ADP [cytosol] + H+ [cytosol] + Phosphate [cytosol] + Phosphatidylglycerol (didodecanoyl, n-C12:0) [periplasm] | several | - | WP_090089421.1 or WP_090090487.1 or WP_090091667.1 | -
PG140abcpp: Phosphatidylglycerol transport via ABC system (n-C14:0, periplasm) | ATP [cytosol] + H2O [cytosol] + Phosphatidylglycerol (ditetradecanoyl, n-C14:0) [cytosol] → ADP [cytosol] + H+ [cytosol] + Phosphate [cytosol] + Phosphatidylglycerol (ditetradecanoyl, n-C14:0) [periplasm] | several | - | WP_090089421.1 or WP_090090487.1 or WP_090091667.1 | -
PG160abcpp: Phosphatidylglycerol transport via ABC system (n-C16:0, periplasm) | ATP [cytosol] + H2O [cytosol] + Phosphatidylglycerol (dihexadecanoyl, n-C16:0) [cytosol] → ADP [cytosol] + H+ [cytosol] + Phosphate [cytosol] + Phosphatidylglycerol (dihexadecanoyl, n-C16:0) [periplasm] | several | - | WP_090089421.1 or WP_090090487.1 or WP_090091667.1 | -
PG161abcpp: Phosphatidylglycerol transport via ABC system (n-C16:1, periplasm) | ATP [cytosol] + H2O [cytosol] + Phosphatidylglycerol (dihexadec-9-enoyl, n-C16:1) [cytosol] → ADP [cytosol] + H+ [cytosol] + Phosphate [cytosol] + Phosphatidylglycerol (dihexadec-9-enoyl, n-C16:1) [periplasm] | several | - | WP_090089421.1 or WP_090090487.1 or WP_090091667.1 | -
PG180abcpp: Phosphatidylglycerol transport via ABC system (n-C18:0, periplasm) | ATP [cytosol] + H2O [cytosol] + Phosphatidylglycerol (dioctadecanoyl, n-C18:0) [cytosol] → ADP [cytosol] + H+ [cytosol] + Phosphate [cytosol] + Phosphatidylglycerol (dioctadecanoyl, n-C18:0) [periplasm] | several | - | WP_090089421.1 or WP_090090487.1 or WP_090091667.1 | -
PG181abcpp: Phosphatidylglycerol transport via ABC system (n-C18:1, periplasm) | ATP [cytosol] + H2O [cytosol] + Phosphatidylglycerol (dioctadec-11-enoyl, n-C18:1) [cytosol] → ADP [cytosol] + H+ [cytosol] + Phosphate [cytosol] + Phosphatidylglycerol (dioctadec-11-enoyl, n-C18:1) [periplasm] | several | - | WP_090089421.1 or WP_090090487.1 or WP_090091667.1 | -
PGP120abcpp: Phosphatidylglycerophosphate transport via ABC system (n-C12:0, periplasm) | ATP [cytosol] + H2O [cytosol] + Phosphatidylglycerophosphate (didodecanoyl, n-C12:0) [cytosol] → ADP [cytosol] + H+ [cytosol] + Phosphate [cytosol] + Phosphatidylglycerophosphate (didodecanoyl, n-C12:0) [periplasm] | several | - | WP_090089421.1 or WP_090090487.1 or WP_090091667.1 | -
PGP140abcpp: Phosphatidylglycerophosphate transport via ABC system (n-C14:0, periplasm) | ATP [cytosol] + H2O [cytosol] + Phosphatidylglycerophosphate (ditetradecanoyl, n-C14:0) [cytosol] → ADP [cytosol] + H+ [cytosol] + Phosphate [cytosol] + Phosphatidylglycerophosphate (ditetradecanoyl, n-C14:0) [periplasm] | several | - | WP_090089421.1 or WP_090090487.1 or WP_090091667.1 | -
PGP160abcpp: Phosphatidylglycerophosphate transport via ABC system (n-C16:0, periplasm) | ATP [cytosol] + H2O [cytosol] + Phosphatidylglycerophosphate (dihexadecanoyl, n-C16:0) [cytosol] → ADP [cytosol] + H+ [cytosol] + Phosphate [cytosol] + Phosphatidylglycerophosphate (dihexadecanoyl, n-C16:0) [periplasm] | several | - | WP_090089421.1 or WP_090090487.1 or WP_090091667.1 | -
PGP161abcpp: Phosphatidylglycerophosphate transport via ABC system (n-C16:1, periplasm) | ATP [cytosol] + H2O [cytosol] + Phosphatidylglycerophosphate (dihexadec-9-enoyl, n-C16:1) [cytosol] → ADP [cytosol] + H+ [cytosol] + Phosphate [cytosol] + Phosphatidylglycerophosphate (dihexadec-9-enoyl, n-C16:1) [periplasm] | several | - | WP_090089421.1 or WP_090090487.1 or WP_090091667.1 | -
PGP180abcpp: Phosphatidylglycerophosphate transport via ABC system (n-C18:0, periplasm) | ATP [cytosol] + H2O [cytosol] + Phosphatidylglycerophosphate (dioctadecanoyl, n-C18:0) [cytosol] → ADP [cytosol] + H+ [cytosol] + Phosphate [cytosol] + Phosphatidylglycerophosphate (dioctadecanoyl, n-C18:0) [periplasm] | several | - | WP_090089421.1 or WP_090090487.1 or WP_090091667.1 | -
PGP181abcpp: Phosphatidylglycerophosphate transport via ABC system (n-C18:1, periplasm) | ATP [cytosol] + H2O [cytosol] + Phosphatidylglycerophosphate (dioctadec-11-enoyl, n-C18:1) [cytosol] → ADP [cytosol] + H+ [cytosol] + Phosphate [cytosol] + Phosphatidylglycerophosphate (dioctadec-11-enoyl, n-C18:1) [periplasm] | several | - | WP_090089421.1 or WP_090090487.1 or WP_090091667.1 | -
PHEMEabcpp: Protoheme transport via ABC system (periplasm) | ATP [cytosol] + H2O [cytosol] + Protoheme [cytosol] → ADP [cytosol] + H+ [cytosol] + Phosphate [cytosol] + Protoheme [periplasm] | several | 3.6.3.41 | WP_090092411.1 and WP_090092415.1 and WP_090092462.1 | -
PPA_1pp: Inorganic diphosphatase (one proton translocation) (periplasm) | H2O [cytosol] + Diphosphate [cytosol] → 2 Phosphate [cytosol] + H+ [periplasm] | several | 3.6.1.1 | WP_090091573.1 | -
PPAt2pp: H+/Propionate symporter (periplasm) | H+ [periplasm] + Propionate (n-C3:0) [periplasm] → H+ [cytosol] + Propionate (n-C3:0) [cytosol] | several | - | - | -
PROGLYabcpp: L-Prolinylglycine (Pro-Gly) transport via ABC system (periplasm) | ATP [cytosol] + H2O [cytosol] + L-Prolinylglycine [periplasm] → ADP [cytosol] + H+ [cytosol] + Phosphate [cytosol] + L-Prolinylglycine [cytosol] | several | - | WP_090087729.1 and WP_090087732.1 and WP_090087735.1 and WP_090087738.1 and WP_090089386.1 | -
PTRCabcpp: Putrescine transport via ABC system (periplasm) | ATP [cytosol] + H2O [cytosol] + Putrescine [periplasm] → ADP [cytosol] + H+ [cytosol] + Phosphate [cytosol] + Putrescine [cytosol] | several | 3.6.3.31 | WP_090094502.1 | -
RIBabcpp: D-ribose transport via ABC system (periplasm) | ATP [cytosol] + H2O [cytosol] + D-Ribose [periplasm] → ADP [cytosol] + H+ [cytosol] + Phosphate [cytosol] + D-Ribose [cytosol] | several | 3.6.3.17 | WP_090094474.1 and WP_090094475.1 and WP_090094476.1 and WP_090094477.1 | -
SERt2rpp: L-serine reversible transport via proton symport (periplasm) | H+ [periplasm] + L-Serine [periplasm] ⇌ H+ [cytosol] + L-Serine [cytosol] | several | - | - | -
SERt4pp: L-serine via sodium symport (periplasm) | Sodium [periplasm] + L-Serine [periplasm] → Sodium [cytosol] + L-Serine [cytosol] | several | - | WP_090090037.1 | -
SUCptspp: Sucrose transport via PEP:Pyr  (periplasm) | Phosphoenolpyruvate [cytosol] + Sucrose [periplasm] → Pyruvate [cytosol] + Sucrose 6-phosphate [cytosol] | several | - | WP_090091014.1 | -
THRt2rpp: L-threonine reversible transport via proton symport (periplasm) | H+ [periplasm] + L-Threonine [periplasm] ⇌ H+ [cytosol] + L-Threonine [cytosol] | several | - | - | -
THRt4pp: L-threonine  via sodium symport (periplasm) | Sodium [periplasm] + L-Threonine [periplasm] → Sodium [cytosol] + L-Threonine [cytosol] | several | - | WP_090090037.1 | -
TREptspp: Trehalose transport via PEP:Pyr PTS (periplasm) | Phosphoenolpyruvate [cytosol] + Trehalose [periplasm] → Pyruvate [cytosol] + Alpha,alpha'-Trehalose 6-phosphate [cytosol] | several | 2.7.1.69 | WP_090089433.1 and WP_090090414.1 and WP_090091963.1 | -
URAt2pp: Uracil transport in via proton symport (periplasm) | H+ [periplasm] + Uracil [periplasm] → H+ [cytosol] + Uracil [cytosol] | several | - | WP_090091662.1 | -
URIt2pp: Uridine transport in via proton symport (periplasm) | H+ [periplasm] + Uridine [periplasm] ⇌ H+ [cytosol] + Uridine [cytosol] | several | - | - | -
ASO4rt2rpp: Arsenate reversible transport via symport (periplasm) | H+ [periplasm] + Arsenate [periplasm] ⇌ Arsenate [cytosol] + H+ [cytosol] | several | - | - | -
ASO4t4pp: Arsenate transporter via sodium antiport (periplasm) | Arsenate [cytosol] + Sodium [periplasm] → Sodium [cytosol] + Arsenate [periplasm] | several | - | WP_090093719.1 | -
DARBabcpp: D-arabinose transport via ABC system (periplasm) | ATP [cytosol] + H2O [cytosol] + D Arabinose [periplasm] → ADP [cytosol] + H+ [cytosol] + Phosphate [cytosol] + D Arabinose [cytosol] | several | - | - | -
DARBt3ipp: D-arabinose transport via proton antiport (periplasm) | H+ [periplasm] + D Arabinose [cytosol] → H+ [cytosol] + D Arabinose [periplasm] | several | - | WP_090094478.1 | -